Organism: Medicago truncatula
Source: MapMan bin assignment (PLAZA 5.0)

Genes assigned to this bin (2):
- Medtr4g007090
- Medtr4g007095

MapMan bin: Lipid metabolism > glycerolipid biosynthesis > phosphatidylcholine > phosphotidyl-base N-methyltransferase
Identifier: 5.2.5.2
Parent bin: Lipid metabolism > glycerolipid biosynthesis > phosphatidylcholine
